MapMan bin: Protein translocation > chloroplast > inner envelope TIC translocation system > translocation channel (Tic110)
Species: Fragaria vesca
Database: MapMan bin assignment (PLAZA 5.0)
Identifier: 23.1.3.2
Parent bin: Protein translocation > chloroplast > inner envelope TIC translocation system

Genes assigned to this bin (1):
- FvH4_3g40080
